EMBL GEMs Knoellia subterranea KCTC 19937: Vitamins and Cofactor Biosynthesis
Organism: Knoellia subterranea KCTC 19937
4 reactions and 4 genes.
The model file names no subsystems; reactions are grouped by the subsystem or pathway that their identifiers have in BiGG, VMH, KEGG or MetaCyc, so a group may be only a fragment of its pathway.

1. Acyl Carrier Protein Synthase (ACPS), EC 3.6.1.-
   Coenzyme A + H2O -> 2 H+ + Pantetheine 4'-phosphate + Adenosine 3',5'-bisphosphate  (cytosol)
   Genes: WP_035903544.1

2. 2C-methyl-D-erythritol 2,4 cyclodiphosphate dehydratase (MECDPDH4)
   2-C-methyl-D-erythritol 2,4-cyclodiphosphate + H+ + Ferredoxin (reduced form 4:2) -> 1-hydroxy-2-methyl-2-(E)-butenyl 4-diphosphate + H2O + Ferredoxin (oxidized form 4:2)  (cytosol)
   Genes: WP_035906199.1

3. 5,10-methylenetetrahydrofolate reductase (FADH2) (MTHFR), EC 1.7.99.5
   Flavin adenine dinucleotide reduced + H+ + 5,10-Methylenetetrahydrofolate -> 5-Methyltetrahydrofolate + Flavin adenine dinucleotide oxidized  (cytosol)
   Genes: WP_084763891.1

4. Phosphopantothenate-cysteine ligase (PPNCL), EC 6.3.2.5
   D-4'-Phosphopantothenate + CTP + L-Cysteine -> N-((R)-4-Phosphopantothenoyl)-L-cysteine + CDP + H+ + Phosphate  (cytosol)
   Genes: WP_035903261.1